A KEGG organism pathway
Organism: Streptomyces explomaris (Prokaryotes > Bacteria > Actinomycetota > Streptomyces)
Derived from the reference map by orthology, which does not show that the pathway is active here.
Only part of this genome's gene assignments is listed here.

Genes
  mraY (SLV14_005839): phospho-N-acetylmuramoyl-pentapeptide-transferase [K01000; EC 2.7.8.13]
  alr (SLV14_004574): alanine racemase [K01775; EC 5.1.1.1]
  alr (SLV14_007608): alanine racemase [K01775; EC 5.1.1.1]
  murF (SLV14_005838): UDP-N-acetylmuramoyl-tripeptide--D-alanyl-D-alanine ligase [K01929; EC 6.3.2.10]
  SLV14_005672: endonuclease/exonuclease/phosphatase family protein [K18353]

This pathway is Vancomycin resistance - Streptomyces explomaris.
KEGG pathway sexp01502
Class: Human Diseases > Drug resistance: antimicrobial
